A KEGG organism pathway
Organism: Vagococcus carniphilus (Prokaryotes > Bacteria > Bacilli > Vagococcus)
The steps and any description are KEGG's general ones. This genome's genes are matched to them by orthology.

Reactions:
* 3-Methyl-2-oxobutanoic acid => L-Valine. L-Valine + 2-Oxoglutarate <=> 3-Methyl-2-oxobutanoic acid + L-Glutamate (R01214, EC 2.6.1.42). Catalysed by branched-chain amino acid aminotransferase: H9L18_10475.
* (S)-3-Methyl-2-oxopentanoic acid => L-Isoleucine. L-Isoleucine + 2-Oxoglutarate <=> (S)-3-Methyl-2-oxopentanoic acid + L-Glutamate (R02199, EC 2.6.1.42). Catalysed by branched-chain amino acid aminotransferase: H9L18_10475.
* 3-Methyl-2-oxobutanoic acid <=> L-Valine. L-Valine + Pyruvate <=> 3-Methyl-2-oxobutanoic acid + L-Alanine (R01215, EC 2.6.1.66). Catalysed by alanine-synthesizing transaminase: H9L18_03290.
* 3-Methyl-2-oxobutanoic acid => L-Valine. L-Valine + H2O + NAD+ <=> 3-Methyl-2-oxobutanoic acid + Ammonia + NADH + H+ (R01434, EC 1.4.1.9). Catalysed by leucine dehydrogenase: H9L18_07190.
* (S)-3-Methyl-2-oxopentanoic acid => L-Isoleucine. L-Isoleucine + NAD+ + H2O <=> (S)-3-Methyl-2-oxopentanoic acid + Ammonia + NADH + H+ (R02196, EC 1.4.1.9). Catalysed by leucine dehydrogenase: H9L18_07190.
* L-Leucine <=> 4-Methyl-2-oxopentanoate. L-Leucine + H2O + NAD+ <=> 4-Methyl-2-oxopentanoate + Ammonia + NADH + H+ (R01088, EC 1.4.1.9). Catalysed by leucine dehydrogenase: H9L18_07190.
* L-Leucine <=> 4-Methyl-2-oxopentanoate. L-Leucine + 2-Oxoglutarate <=> 4-Methyl-2-oxopentanoate + L-Glutamate (R01090, EC 2.6.1.42). Catalysed by branched-chain amino acid aminotransferase: H9L18_10475.

Compounds on the reference map, across all species:
Pyruvate; Acetyl-CoA; 2-Oxobutanoate; L-Leucine; 3-Methyl-2-oxobutanoic acid; L-Valine; L-Threonine; 4-Methyl-2-oxopentanoate; L-Isoleucine; (S)-3-Methyl-2-oxopentanoic acid; 2-Methylmaleate; alpha-Isopropylmalate; (R)-2-Methylmalate; 2-Isopropylmaleate; 3-Hydroxy-3-methyl-2-oxobutanoic acid; (2S)-2-Isopropyl-3-oxosuccinate; (R)-2,3-Dihydroxy-3-methylbutanoate; (2R,3S)-3-Isopropylmalate; (S)-2-Aceto-2-hydroxybutanoate; (R)-2,3-Dihydroxy-3-methylpentanoate; (S)-2-Acetolactate; D-erythro-3-Methylmalate; (R)-3-Hydroxy-3-methyl-2-oxopentanoate

Name of this pathway: Valine, leucine and isoleucine biosynthesis - Vagococcus carniphilus
KEGG pathway vcp00290
Class: Metabolism > Amino acid metabolism

Related pathways:
* Glycine, serine and threonine metabolism; Valine, leucine and isoleucine degradation; Pyruvate metabolism
